One subsystem of Hypericibacter-adhaerens (paromita98/RECONSTRUCTION-OF-GENOME-SCALE-METABOLIC-MODEL), a genome-scale metabolic model of Hypericibacter adhaerens: 4 reactions.

reaction | equation | compartment | EC | gene rule | PMID
L-Alanine:2-oxoglutarate aminotransferase | 2-Oxoglutarate + L-Alanine <=> Pyruvate + L-Glutamate | cytosol | 2.6.1.2 | - | -
pyruvate ferredoxin oxidoreductase | H+ + CO2 + Acetyl-CoA + 2 Reducedferredoxin <=> Pyruvate + CoA + 2 Oxidizedferredoxin | cytosol | 1.2.7.1, 1.2.7.2 | - | -
PDH2 | 2 H+ + Pyruvate + CoA + FMN => CO2 + Acetyl-CoA + FMNH2 | cytosol | 1.2.7.1, 1.2.7.2 | - | -
2-oxobutanoate:ferredoxin 2-oxidoreductase (CoA-propionylating) | CoA + 2-Oxobutyrate + 2 Oxidizedferredoxin => H+ + CO2 + Propionyl-CoA + 2 Reducedferredoxin | cytosol | 1.2.7.1, 1.2.7.2 | - | -

Subsystem: PWY-8189